One subsystem of Gut microbiome atlas model msp_0592, a genome-scale metabolic model of unclassified Christensenellaceae-Catabacteriaceae (metagenomic species pangenome msp_0592): 19 reactions.
The model file names no subsystems; reactions are grouped by the subsystem or pathway that their identifiers have in BiGG, VMH, KEGG or MetaCyc, so a group may be only a fragment of its pathway.

- ATP + Oxaloacetate + H+ → ADP + CO2 + Phosphoenolpyruvate in the cytosol. ATP:oxaloacetate carboxy-lyase (transphosphorylating) (EC 4.1.1.49), no gene assigned.
- ADP + Phosphoenolpyruvate → ATP + Pyruvate in the cytosol. ATP:pyruvate O2-phosphotransferase (EC 2.7.1.40), no gene assigned.
- Pyruvate + TPP + H+ → CO2 + 2-Hydroxyethyl-ThPP in the cytosol. pyruvate:thiamin diphosphate acetaldehydetransferase (EC 1.2.4.1, 2.2.1.6, 4.1.1.1), no gene assigned.
- Lipoamide + 2-Hydroxyethyl-ThPP → TPP + S-Acetyldihydrolipoamide in the cytosol. 2-(alpha-Hydroxyethyl)thiamine diphosphate:lipoamide (EC 1.2.4.1), no gene assigned.
- CoA + Pyruvate + 2 Oxidizedferredoxin → CO2 + Acetyl-CoA + 2 H+ + 2 Reducedferredoxin in the cytosol. pyruvate:ferredoxin 2-oxidoreductase (CoA-acetylating) (EC 1.2.7.1), no gene assigned.
- 2-Phospho-D-glycerate ⇌ H2O + Phosphoenolpyruvate in the cytosol. 2-Phospho-D-glycerate hydro-lyase (EC 4.2.1.11), no gene assigned.
- NAD + Ethanol ⇌ NADH + H+ + Acetaldehyde in the cytosol. Ethanol:NAD+ oxidoreductase (EC 1.1.1.1, 1.1.1.71), no gene assigned.
- H2O + NAD + Acetaldehyde → NADH + Acetate + 2 H+ in the cytosol. Acetaldehyde:NAD+ oxidoreductase (EC 1.2.1.3, 1.2.1.5), no gene assigned.
- Glucose-1-phosphate ⇌ D-glucose-6-phosphate in the cytosol. alpha-D-Glucose 1-phosphate 1,6-phosphomutase (EC 5.4.2.2, 5.4.2.5), no gene assigned.
- D-glucose-6-phosphate ⇌ beta-D-Glucose 6-phosphate in the cytosol. alpha-D-Glucose 6-phosphate ketol-isomerase (EC 5.1.3.15, 5.3.1.9), no gene assigned.
- beta-D-Glucose 6-phosphate ⇌ D-fructose-6-phosphate in the cytosol. beta-D-Glucose 6-phosphate ketol-isomerase (EC 5.3.1.9), no gene assigned.
- Glyceraldehyde3-phosphate ⇌ Glycerone-phosphate in the cytosol. D-Glyceraldehyde-3-phosphate ketol-isomerase (EC 5.3.1.1), no gene assigned.
- NAD + Phosphate + Glyceraldehyde3-phosphate ⇌ NADH + 1,3-Bisphospho-D-glycerate in the cytosol. D-Glyceraldehyde-3-phosphate:NAD+ oxidoreductase(phosphorylating) (EC 1.2.1.12, 1.2.1.13, 1.2.1.59), no gene assigned.
- ADP + 1,3-Bisphospho-D-glycerate → ATP + H+ + 3-Phosphoglycerate in the cytosol. ATP:3-phospho-D-glycerate 1-phosphotransferase (EC 2.7.2.3), no gene assigned.
- 2-Phospho-D-glycerate ⇌ 3-Phosphoglycerate in the cytosol. 2-Phospho-D-glycerate 2,3-phosphomutase (EC 5.4.2.1, 5.4.2.4), no gene assigned.
- D-Glucose ⇌ beta-D-Glucose in the cytosol. alpha-D-Glucose 1-epimerase (EC 5.1.3.3), no gene assigned.
- ATP + beta-D-Glucose → ADP + beta-D-Glucose 6-phosphate in the cytosol. ATP:D-glucose 6-phosphotransferase (EC 2.7.1.1, 2.7.1.2), no gene assigned.
- H2O + Arbutin-6P → Quinol + beta-D-Glucose 6-phosphate in the cytosol. Arbutin 6-phosphate glucohydrolase (EC 3.2.1.86), no gene assigned.
- H2O + Salicin-6P → beta-D-Glucose 6-phosphate + Saligenin in the cytosol. Salicin 6-phosphate glucohydrolase (EC 3.2.1.86), no gene assigned.

Subsystem: Glycolysis / Gluconeogenesis